Nicotinate and nicotinamide metabolism - Pauljensenia hongkongensis
KEGG pathway phon00760
Organism: Pauljensenia hongkongensis (Prokaryotes > Bacteria > Actinomycetota > Pauljensenia)
Projected from a reference pathway through KEGG orthologs, so not all of it need apply to this organism.
Only part of this genome's gene assignments is listed here.
Class: Metabolism > Metabolism of cofactors and vitamins

Reactions:
  Nicotinate D-ribonucleotide <=> Deamino-NAD+. ATP + Nicotinate D-ribonucleotide <=> Diphosphate + Deamino-NAD+ (R03005, EC 2.7.7.18). Catalysed by nicotinate-nucleotide adenylyltransferase: BH719_01685.
  Nicotinate D-ribonucleotide => Nicotinate D-ribonucleoside. Nicotinate D-ribonucleotide + H2O <=> Nicotinate D-ribonucleoside + Orthophosphate (R03346, EC 3.1.3.5). Catalysed by 5'-nucleotidase: BH719_04170; 5'-nucleotidase: BH719_05120.
  Nicotinate D-ribonucleoside <=> Nicotinate. Nicotinate D-ribonucleoside + Orthophosphate <=> Nicotinate + alpha-D-Ribose 1-phosphate + H+ (R02295, EC 2.4.2.1). Catalysed by purine-nucleoside phosphorylase: BH719_02835.
  Nicotinamide D-ribonucleotide <=> NAD+. ATP + Nicotinamide D-ribonucleotide <=> Diphosphate + NAD+ (R00137, EC 2.7.7.18). Catalysed by nicotinate-nucleotide adenylyltransferase: BH719_01685.
  Nicotinamide D-ribonucleotide => Nicotinamide-beta-riboside. Nicotinamide D-ribonucleotide + H2O <=> Nicotinamide-beta-riboside + Orthophosphate (R02323, EC 3.1.3.5). Catalysed by 5'-nucleotidase: BH719_04170; 5'-nucleotidase: BH719_05120.
  Nicotinamide-beta-riboside <=> Nicotinamide. Nicotinamide-beta-riboside + Orthophosphate <=> Nicotinamide + alpha-D-Ribose 1-phosphate (R02294, EC 2.4.2.1). Catalysed by purine-nucleoside phosphorylase: BH719_02835.
